Pathway: Toll and Imd signaling pathway - Lucilia cuprina (Australian sheep blowfly)
KEGG pathway lcq04624
Organism: Lucilia cuprina (Australian sheep blowfly) (Eukaryotes > Animals > Insects > Diptera)
Projected from a reference pathway through KEGG orthologs, so not all of it need apply to this organism.
Only part of this genome's gene assignments is listed here.
Class: Organismal Systems > Immune system

[Interactions and regulation (reference wiring, genes placed by orthology)]
- GNBP3 activates 111689238 [MODSP].
- 111678839 [PGRP] activates 111689238 [MODSP].
- 111678839 [PGRP] binds GNBP1.
- GNBP1 activates 111689238 [MODSP].
- Tollo activates 111686209 [MYD88].
- tub binds 111686209 [MYD88] and pll.
- pll activates cact by phosphorylation.
- slmb activates cact by ubiquitination.
- Duox activates Hydrogen peroxide.
- 111684858 [PGRP-LD] activates 111676585 [PGRP-LC].
- 111676585 [PGRP-LC] activates imd.
- imd activates 111684006 [MAP3K7]/124418809 [MAP3K7]/124419124 [MAP3K7].
- 111684006 [MAP3K7]/124418809 [MAP3K7]/124419124 [MAP3K7] activates hep and key by phosphorylation.
- 111684006 [MAP3K7]/124418809 [MAP3K7]/124419124 [MAP3K7] binds 111676934 [MAP3K7IP2].
- hep activates bsk/111677462 [JNK]/111677464 [JNK] by phosphorylation.
- key binds IKKbeta.
- IKKbeta activates Rel by phosphorylation.
- Mekk1 activates lic by phosphorylation.
- lic activates p38a/p38b by phosphorylation.
- 111675638 [PGRP-LE] binds 111676585 [PGRP-LC].
- eff binds Uev1A and Diap2.
- Uev1A binds 111676404 [UBE2N].
- Diap2 binds 111676404 [UBE2N].
- Diap2 binds imd and 111685143 [CASP8]/111685144 [CASP8] (ubiquitination).
- 111685143 [CASP8]/111685144 [CASP8] activates imd.
- 111685143 [CASP8]/111685144 [CASP8] binds Fadd.
- Fadd binds imd.
- pirk inhibits 111675638 [PGRP-LE], 111676585 [PGRP-LC] and imd.
- 111675638 [PGRP-LE] activates imd.
- casp inhibits Rel.
- Rel activates PGRP-LB, pirk, 111680590 [DPT]/111680594 [DPT] and 111687501 [CEC].

[Genes]
- 111678839: peptidoglycan-recognition protein SC2-like [K01446]
- Fadd (111686266): FAS-associated death domain protein [K02373]
- Rel (111688371): nuclear factor NF-kappa-B p105 subunit [K02580]
- slmb (111686993): F-box and WD-40 domain protein 1/11 [K03362]
- 111685143: caspase-8-like [K04398; EC 3.4.22.61]
- 111685144: caspase-8-like [K04398; EC 3.4.22.61]
- 111676934: TAK1-binding protein 2 [K04404]
- 111684006: mitogen-activated protein kinase kinase kinase 7-like [K04427; EC 2.7.11.25]
- 124418809: serine/threonine-protein kinase STY17-like [K04427; EC 2.7.11.25]
- 124419124: mitogen-activated protein kinase kinase kinase 7-like isoform X1 [K04427; EC 2.7.11.25]
- Mekk1 (111681513): mitogen-activated protein kinase kinase kinase 4 isoform X2 [K04428; EC 2.7.11.25]
- hep (111679763): dual specificity mitogen-activated protein kinase kinase hemipterous [K04431; EC 2.7.12.2]
- lic (111681275): dual specificity mitogen-activated protein kinase kinase 3 [K04432; EC 2.7.12.2]
- 111677462: stress-activated protein kinase JNK-like [K04440; EC 2.7.11.24]
- 111677464: stress-activated protein kinase JNK-like [K04440; EC 2.7.11.24]
- bsk (111687549): stress-activated protein kinase JNK isoform X1 [K04440; EC 2.7.11.24]
- p38a (111678248): mitogen-activated protein kinase p38a [K04441; EC 2.7.11.24]
- p38b (111686445): mitogen-activated protein kinase p38b [K04441; EC 2.7.11.24]
- Jra (111688738): transcription factor AP-1 [K04448]
- 111686209: myeloid differentiation primary response protein MyD88 [K04729]
- pll (111683854): serine/threonine-protein kinase pelle [K04730; EC 2.7.11.1]
- tub (111681529): protein Tube [K04733; EC 2.7.11.1]
- cact (111690732): NF-kappa-B inhibitor cactus [K04734]
- eff (111687512): ubiquitin-conjugating enzyme E2-17 kDa [K06689; EC 2.3.2.23]
- IKKbeta (111689869): inhibitor of nuclear factor kappa-B kinase subunit beta isoform X1 [K07209; EC 2.7.11.10]
- kay (111676122): fos-like antigen, invertebrate [K09031]
- 111678747: ankyrin-3 [K09255]
- 111676404: ubiquitin-conjugating enzyme E2 N [K10580; EC 2.3.2.23]
- Uev1A (111683497): ubiquitin-conjugating enzyme E2 variant 2 [K10704]
- Duox (111691057): dual oxidase [K13411; EC 1.6.3.1, 1.11.1.-]
- Diap2 (111688861): baculoviral IAP repeat-containing protein 2/3 [K16060]
- Tollo (111691113): toll-like receptor Tollo [K18809]
- 111680476: sapecin-B-like [K20668]
- 111687200: phormicin-like [K20668]
- 111687388: phormicin [K20668]
- 111689297: defensin Lucifensin [K20668]
- 111680590: diptericin-D-like [K20669]
- 111680594: diptericin-D-like [K20669]
- 111689238: modular serine protease [K20674; EC 3.4.21.-]
- GNBP3 (111678991): gram-negative bacteria-binding protein 3 [K20692]
- 111687501: sarcotoxin-1C-like [K20696]
- GNBP1 (111683825): gram-negative bacteria-binding protein 1 [K20697]
- imd (111682210): immune deficiency [K20699]
- key (111688825): NF-kappa-B essential modulator [K20700]
- pirk (111684655): poor Imd response upon knock-in [K20701]
- casp (111689338): FAS-associated factor 1 [K20703]
- 111675638: peptidoglycan recognition protein LE [K24074]
- 111676585: peptidoglycan-recognition protein LC-like [K24075]
- PGRP-LB (111680457): peptidoglycan-recognition protein LB [K24076; EC 3.5.1.28]
- 111684858: peptidoglycan recognition protein LD [K24093]
- PGRP-SB1 (111686490): peptidoglycan-recognition protein SB1 [K24096; EC 3.5.1.28]
- PGRP-SD (111676597): peptidoglycan recognition protein SD [K24097]
